Glycogen biosynthesis in Hydra vulgaris

Class: Glycan biosynthesis. Proteins placed by automatic annotation (unreviewed entries).

Member: glycogen(starch) synthase (EC 2.4.1.11). Genes: GYS1 (T2MHG5)
  [(1->4)-alpha-D-glucosyl](n) + UDP-alpha-D-glucose = [(1->4)-alpha-D-glucosyl](n+1) + UDP + H(+) [RHEA:18549]
Member: UTP--glucose-1-phosphate uridylyltransferase (EC 2.7.7.9). Genes: UGP2 (T2MD36)
  alpha-D-glucose 1-phosphate + UTP + H(+) = UDP-alpha-D-glucose + diphosphate [RHEA:19889]
